# Lipoic acid metabolism - Cavia porcellus (domestic guinea pig)
KEGG pathway cpoc00785
Organism: Cavia porcellus (domestic guinea pig) (Eukaryotes > Animals > Mammals > Rodents)
Genes are placed on KEGG's reference pathway by orthology. The organism may not use every step.
Class: Metabolism > Metabolism of cofactors and vitamins

## Pyruvate oxidation, pyruvate => acetyl-CoA (module M00307, complete in this genome)
Step 1: Pyruvate + Thiamin diphosphate => 2-(alpha-Hydroxyethyl)thiamine diphosphate. Pyruvate + Thiamin diphosphate <=> 2-(alpha-Hydroxyethyl)thiamine diphosphate + CO2 (R00014, EC 1.2.4.1). Catalysed by pyruvate dehydrogenase E1 component subunit alpha: Pdha2 (100721619), Pdha1 (100735725); pyruvate dehydrogenase E1 component subunit beta: Pdhb (100733476).
Step 2: 2-(alpha-Hydroxyethyl)thiamine diphosphate + Enzyme N6-(lipoyl)lysine <=> [Dihydrolipoyllysine-residue acetyltransferase] S-acetyldihydrolipoyllysine + Thiamin diphosphate (R03270, EC 1.2.4.1). Catalysed by pyruvate dehydrogenase E1 component subunit alpha: Pdha2, Pdha1; pyruvate dehydrogenase E1 component subunit beta: Pdhb.
Step 3: [Dihydrolipoyllysine-residue acetyltransferase] S-acetyldihydrolipoyllysine => Acetyl-CoA + Enzyme N6-(dihydrolipoyl)lysine. Acetyl-CoA + Enzyme N6-(dihydrolipoyl)lysine <=> CoA + [Dihydrolipoyllysine-residue acetyltransferase] S-acetyldihydrolipoyllysine (R02569, EC 2.3.1.12). Catalysed by pyruvate dehydrogenase E2 component (dihydrolipoyllysine-residue acetyltransferase): Dlat (100735563).
Alternative to steps 1-3: Pyruvate => Acetyl-CoA. Pyruvate + CoA + NAD+ <=> Acetyl-CoA + CO2 + NADH + H+ (R00209, EC 1.2.1.104). Catalysed by pyruvate dehydrogenase E1 component subunit alpha: Pdha2, Pdha1; pyruvate dehydrogenase E1 component subunit beta: Pdhb; dihydrolipoyl dehydrogenase: Dld (100721798); pyruvate dehydrogenase E2 component (dihydrolipoyllysine-residue acetyltransferase): Dlat.
Step 4: Enzyme N6-(dihydrolipoyl)lysine <=> Enzyme N6-(lipoyl)lysine. Enzyme N6-(dihydrolipoyl)lysine + NAD+ <=> Enzyme N6-(lipoyl)lysine + NADH + H+ (R07618, EC 1.8.1.4). Catalysed by dihydrolipoyl dehydrogenase: Dld.

## Glycine cleavage system (module M00621, complete in this genome)
Step 1: Glycine + Lipoylprotein <=> [Protein]-S8-aminomethyldihydrolipoyllysine + CO2 (R03425, EC 1.4.4.2). Catalysed by glycine cleavage system P protein (glycine dehydrogenase): Gldc (100714862).
Step 2: [Protein]-S8-aminomethyldihydrolipoyllysine + Tetrahydrofolate <=> Dihydrolipoylprotein + 5,10-Methylenetetrahydrofolate + Ammonia (R04125, EC 2.1.2.10). Catalysed by glycine cleavage system T protein (aminomethyltransferase): Amt (100729673).
Step 3: Dihydrolipoylprotein <=> Lipoylprotein. Dihydrolipoylprotein + NAD+ <=> Lipoylprotein + NADH + H+ (R03815, EC 1.8.1.4). Catalysed by dihydrolipoyl dehydrogenase: Dld.
Step 4: From the substrate of step 2: Glycine + Tetrahydrofolate => Ammonia + 5,10-Methylenetetrahydrofolate. Glycine + Tetrahydrofolate + NAD+ <=> 5,10-Methylenetetrahydrofolate + Ammonia + CO2 + NADH + H+ (R01221, EC 1.4.1.27). Catalysed by glycine cleavage system P protein (glycine dehydrogenase): Gldc; dihydrolipoyl dehydrogenase: Dld; glycine cleavage system T protein (aminomethyltransferase): Amt; glycine cleavage system H protein: Gcsh (100721850).

## Lipoic acid biosynthesis, animals and bacteria, octanoyl-ACP => dihydrolipoyl-H => dihydrolipoyl-E2 (module M00883, complete in this genome)
Step 1: Octanoyl-[acp] => [Glycine cleavage system H]-N6-octanoyl-L-lysine. Octanoyl-[acp] + Glycine cleavage system H <=> [Glycine cleavage system H]-N6-octanoyl-L-lysine + Acyl-carrier protein (R12428, EC 2.3.1.181). Catalysed by lipoyl(octanoyl) transferase 2: Lipt2 (100734871).
Step 2: [Glycine cleavage system H]-N6-octanoyl-L-lysine => Dihydrolipoylprotein. [Glycine cleavage system H]-N6-octanoyl-L-lysine + [Fe-S] cluster scaffold protein carrying a [4Fe-4S]2+ cluster + 2 S-Adenosyl-L-methionine + 2 Reduced [2Fe-2S] ferredoxin + 8 H+ <=> Dihydrolipoylprotein + [Fe-S] cluster scaffold protein + 2 Hydrogen sulfide + 4 Fe2+ + 2 L-Methionine + 2 5'-Deoxyadenosine + 2 Oxidized [2Fe-2S] ferredoxin (R12424, EC 2.8.1.8). Catalysed by lipoyl synthase: Lias (100734821).
Step 3: Dihydrolipoylprotein => Enzyme N6-(dihydrolipoyl)lysine. Dihydrolipoylprotein + Lipoyl-carrier protein E2 <=> Glycine cleavage system H + Enzyme N6-(dihydrolipoyl)lysine (R12432, EC 2.3.1.204). Catalysed by lipoyltransferase 1: Lipt1 (100718684).

## Lipoic acid biosynthesis, plants and bacteria, octanoyl-ACP => dihydrolipoyl-E2/H (module M00881, partly present)
Step 1: Octanoyl-[acp] => [Lipoyl-carrier protein E2]-N6-octanoyl-L-lysine. Octanoyl-[acp] + Lipoyl-carrier protein E2 <=> [Lipoyl-carrier protein E2]-N6-octanoyl-L-lysine + Acyl-carrier protein (R12427, EC 2.3.1.181). Catalysed by lipoyltransferase 1: Lipt1.
Step 2: [Lipoyl-carrier protein E2]-N6-octanoyl-L-lysine => Enzyme N6-(dihydrolipoyl)lysine. [Lipoyl-carrier protein E2]-N6-octanoyl-L-lysine + [Fe-S] cluster scaffold protein carrying a [4Fe-4S]2+ cluster + 2 S-Adenosyl-L-methionine + 2 Reduced [2Fe-2S] ferredoxin + 8 H+ <=> Enzyme N6-(dihydrolipoyl)lysine + [Fe-S] cluster scaffold protein + 2 Hydrogen sulfide + 4 Fe2+ + 2 L-Methionine + 2 5'-Deoxyadenosine + 2 Oxidized [2Fe-2S] ferredoxin (R12423, EC 2.8.1.8). Catalysed by lipoyl synthase: Lias.
Step 3: From the substrate of step 1: Octanoyl-[acp] => [Glycine cleavage system H]-N6-octanoyl-L-lysine. Reaction R12428 (Lipt2), as in step 1 of module M00883.
Step 4: [Glycine cleavage system H]-N6-octanoyl-L-lysine => Dihydrolipoylprotein. Reaction R12424 (Lias), as in step 2 of module M00883.

## Further reactions
Links Enzyme N6-(dihydrolipoyl)lysine + 2-Methylpropanoyl-CoA and [Dihydrolipoyllysine-residue (2-methylpropanoyl)transferase] S-(2-methylpropanoyl)dihydrolipoyllysine. 2-Methylpropanoyl-CoA + Enzyme N6-(dihydrolipoyl)lysine <=> CoA + [Dihydrolipoyllysine-residue (2-methylpropanoyl)transferase] S-(2-methylpropanoyl)dihydrolipoyllysine (R02662, EC 2.3.1.168). Catalysed by 2-oxoisovalerate dehydrogenase E2 component (dihydrolipoyl transacylase): Dbt (100731247).
Links Enzyme N6-(dihydrolipoyl)lysine + (S)-2-Methylbutanoyl-CoA and [Dihydrolipoyllysine-residue (2-methylpropanoyl)transferase] S-(2-methylbutanoyl)dihydrolipoyllysine. (S)-2-Methylbutanoyl-CoA + Enzyme N6-(dihydrolipoyl)lysine <=> CoA + [Dihydrolipoyllysine-residue (2-methylpropanoyl)transferase] S-(2-methylbutanoyl)dihydrolipoyllysine (R03174, EC 2.3.1.168). Catalysed by 2-oxoisovalerate dehydrogenase E2 component (dihydrolipoyl transacylase): Dbt.
Links Enzyme N6-(dihydrolipoyl)lysine + 3-Methylbutanoyl-CoA and [Dihydrolipoyllysine-residue (2-methylpropanoyl)transferase] S-(3-methylbutanoyl)dihydrolipoyllysine. 3-Methylbutanoyl-CoA + Enzyme N6-(dihydrolipoyl)lysine <=> CoA + [Dihydrolipoyllysine-residue (2-methylpropanoyl)transferase] S-(3-methylbutanoyl)dihydrolipoyllysine (R04097, EC 2.3.1.168). Catalysed by 2-oxoisovalerate dehydrogenase E2 component (dihydrolipoyl transacylase): Dbt.
2-Oxoglutarate + Thiamin diphosphate => 3-Carboxy-1-hydroxypropyl-ThPP. 2-Oxoglutarate + Thiamin diphosphate <=> 3-Carboxy-1-hydroxypropyl-ThPP + CO2 (R00621, EC 1.2.4.2). Catalysed by 2-oxoglutarate dehydrogenase E1 component: Ogdhl (100720599), Ogdh (100724083).
3-Carboxy-1-hydroxypropyl-ThPP + Enzyme N6-(lipoyl)lysine <=> [Dihydrolipoyllysine-residue succinyltransferase] S-succinyldihydrolipoyllysine + Thiamin diphosphate (R03316, EC 1.2.4.2). Catalysed by 2-oxoglutarate dehydrogenase E1 component: Ogdhl, Ogdh.
Links Thiamin diphosphate + 3-Methyl-2-oxobutanoic acid and 2-Methyl-1-hydroxypropyl-ThPP. 3-Methyl-2-oxobutanoic acid + Thiamin diphosphate <=> 2-Methyl-1-hydroxypropyl-ThPP + CO2 (R07599, EC 1.2.4.4). Catalysed by 2-oxoisovalerate dehydrogenase E1 component subunit alpha: Bckdha (100715185); 2-oxoisovalerate dehydrogenase E1 component subunit beta: Bckdhb (100731951).
Links 2-Methyl-1-hydroxypropyl-ThPP + Enzyme N6-(lipoyl)lysine and Thiamin diphosphate + [Dihydrolipoyllysine-residue (2-methylpropanoyl)transferase] S-(2-methylpropanoyl)dihydrolipoyllysine. 2-Methyl-1-hydroxypropyl-ThPP + Enzyme N6-(lipoyl)lysine <=> [Dihydrolipoyllysine-residue (2-methylpropanoyl)transferase] S-(2-methylpropanoyl)dihydrolipoyllysine + Thiamin diphosphate (R07600, EC 1.2.4.4). Catalysed by 2-oxoisovalerate dehydrogenase E1 component subunit alpha: Bckdha; 2-oxoisovalerate dehydrogenase E1 component subunit beta: Bckdhb.
Links Thiamin diphosphate + 4-Methyl-2-oxopentanoate and 3-Methyl-1-hydroxybutyl-ThPP. 4-Methyl-2-oxopentanoate + Thiamin diphosphate <=> 3-Methyl-1-hydroxybutyl-ThPP + CO2 (R07601, EC 1.2.4.4). Catalysed by 2-oxoisovalerate dehydrogenase E1 component subunit alpha: Bckdha; 2-oxoisovalerate dehydrogenase E1 component subunit beta: Bckdhb.
Links 3-Methyl-1-hydroxybutyl-ThPP + Enzyme N6-(lipoyl)lysine and Thiamin diphosphate + [Dihydrolipoyllysine-residue (2-methylpropanoyl)transferase] S-(3-methylbutanoyl)dihydrolipoyllysine. 3-Methyl-1-hydroxybutyl-ThPP + Enzyme N6-(lipoyl)lysine <=> [Dihydrolipoyllysine-residue (2-methylpropanoyl)transferase] S-(3-methylbutanoyl)dihydrolipoyllysine + Thiamin diphosphate (R07602, EC 1.2.4.4). Catalysed by 2-oxoisovalerate dehydrogenase E1 component subunit alpha: Bckdha; 2-oxoisovalerate dehydrogenase E1 component subunit beta: Bckdhb.
Links Thiamin diphosphate + (S)-3-Methyl-2-oxopentanoic acid and 2-Methyl-1-hydroxybutyl-ThPP. (S)-3-Methyl-2-oxopentanoic acid + Thiamin diphosphate <=> 2-Methyl-1-hydroxybutyl-ThPP + CO2 (R07603, EC 1.2.4.4). Catalysed by 2-oxoisovalerate dehydrogenase E1 component subunit alpha: Bckdha; 2-oxoisovalerate dehydrogenase E1 component subunit beta: Bckdhb.
Links 2-Methyl-1-hydroxybutyl-ThPP + Enzyme N6-(lipoyl)lysine and Thiamin diphosphate + [Dihydrolipoyllysine-residue (2-methylpropanoyl)transferase] S-(2-methylbutanoyl)dihydrolipoyllysine. 2-Methyl-1-hydroxybutyl-ThPP + Enzyme N6-(lipoyl)lysine <=> [Dihydrolipoyllysine-residue (2-methylpropanoyl)transferase] S-(2-methylbutanoyl)dihydrolipoyllysine + Thiamin diphosphate (R07604, EC 1.2.4.4). Catalysed by 2-oxoisovalerate dehydrogenase E1 component subunit alpha: Bckdha; 2-oxoisovalerate dehydrogenase E1 component subunit beta: Bckdhb.
Thiamin diphosphate + 2-Oxoadipate => 4-Carboxy-1-hydroxybutyryl-ThPP. 2-Oxoadipate + Thiamin diphosphate <=> 4-Carboxy-1-hydroxybutyryl-ThPP + CO2 (R13166, EC 1.2.4.-). Catalysed by 2-oxoadipate dehydrogenase E1 component: Dhtkd1 (100725295).
4-Carboxy-1-hydroxybutyryl-ThPP + Enzyme N6-(lipoyl)lysine <=> [Dihydrolipoyllysine-residue succinyltransferase] S-glutaryldihydrolipoyllysine + Thiamin diphosphate (R13167, EC 1.2.4.-). Catalysed by 2-oxoadipate dehydrogenase E1 component: Dhtkd1.
[Dihydrolipoyllysine-residue succinyltransferase] S-glutaryldihydrolipoyllysine => Enzyme N6-(dihydrolipoyl)lysine + Glutaryl-CoA. Glutaryl-CoA + Enzyme N6-(dihydrolipoyl)lysine <=> CoA + [Dihydrolipoyllysine-residue succinyltransferase] S-glutaryldihydrolipoyllysine (R02571, EC 2.3.1.61). Catalysed by 2-oxoglutarate dehydrogenase E2 component (dihydrolipoamide succinyltransferase): Dlst (100734170).
[Dihydrolipoyllysine-residue succinyltransferase] S-succinyldihydrolipoyllysine => Succinyl-CoA + Enzyme N6-(dihydrolipoyl)lysine. Succinyl-CoA + Enzyme N6-(dihydrolipoyl)lysine <=> CoA + [Dihydrolipoyllysine-residue succinyltransferase] S-succinyldihydrolipoyllysine (R02570, EC 2.3.1.61). Catalysed by 2-oxoglutarate dehydrogenase E2 component (dihydrolipoamide succinyltransferase): Dlst.
(R)-Lipoate => Lipoyl-AMP. ATP + (R)-Lipoate <=> Diphosphate + Lipoyl-AMP (R07770, EC 6.3.1.20). Catalysed by medium-chain acyl-CoA ligase / lipoate-activating enzyme: Acsm1 (100729957).
Lipoyl-AMP => Enzyme N6-(lipoyl)lysine. Lipoyl-AMP + Lipoyl-carrier protein E2 <=> Enzyme N6-(lipoyl)lysine + AMP (R12450). Catalysed by lipoyltransferase 1: Lipt1.

## Modules complete in this genome
Glycine cleavage system (M00621)
Pyruvate oxidation, pyruvate => acetyl-CoA (M00307)
Lipoic acid biosynthesis, eukaryotes, octanoyl-ACP => dihydrolipoyl-H (M00882)
Lipoic acid biosynthesis, animals and bacteria, octanoyl-ACP => dihydrolipoyl-H => dihydrolipoyl-E2 (M00883)
